Organism: Dokdonella fugitiva. Proteins placed by automatic annotation (unreviewed entries).

Sub-pathway: CDP-diacylglycerol from sn-glycerol 3-phosphate
Step 1 of 3: glycerol-3-phosphate 1-O-acyltransferase (EC 2.3.1.15). Genes: plsB (EV148_10346, A0A4R2IAD8), plsB (FHW12_001512, A0A839F1B6)
  sn-glycerol 3-phosphate + an acyl-CoA = a 1-acyl-sn-glycero-3-phosphate + CoA [RHEA:15325]
Step 3 of 3: phosphatidate cytidylyltransferase (EC 2.7.7.41). Genes: EV148_1083 (A0A4R2I4Y3), EV148_10746 (A0A4R2I6E9), FHW12_001018 (A0A839ER48), FHW12_003631 (A0A839F767)
  a 1,2-diacyl-sn-glycero-3-phosphate + CTP + H(+) = a CDP-1,2-diacyl-sn-glycerol + diphosphate [RHEA:16229]

Pathway: CDP-diacylglycerol biosynthesis (phospholipid metabolism) in Dokdonella fugitiva.
